Tetrahydrofolate biosynthesis in Rubrobacter radiotolerans

Class: Cofactor biosynthesis. Proteins placed by automatic annotation (unreviewed entries).

Sub-pathway: 2-amino-4-hydroxy-6-hydroxymethyl-7,8-dihydropteridine diphosphate from 7,8-dihydroneopterin triphosphate
Step 3 of 4: dihydroneopterin aldolase (EC 4.1.2.25). Genes: RradSPS_2123 (A0A023X5B4)
  7,8-dihydroneopterin = 6-hydroxymethyl-7,8-dihydropterin + glycolaldehyde [RHEA:10540]
Step 4 of 4: 2-amino-4-hydroxy-6-hydroxymethyldihydropteridine diphosphokinase (EC 2.7.6.3). Genes: RradSPS_1970 (A0A023X4H9)
  6-hydroxymethyl-7,8-dihydropterin + ATP = (7,8-dihydropterin-6-yl)methyl diphosphate + AMP + H(+) [RHEA:11412]

Sub-pathway: 7,8-dihydrofolate from 2-amino-4-hydroxy-6-hydroxymethyl-7,8-dihydropteridine diphosphate and 4-aminobenzoate
Step 1 of 2: dihydropteroate synthase (EC 2.5.1.15). Genes: RradSPS_0278 (A0A023X070), RradSPS_1971 (A0A023X5A6)
  (7,8-dihydropterin-6-yl)methyl diphosphate + 4-aminobenzoate = 7,8-dihydropteroate + diphosphate [RHEA:19949]
